A KEGG organism pathway
Organism: Cricetulus griseus (Chinese hamster) (Eukaryotes > Animals > Mammals > Rodents)
Genes are placed on KEGG's reference pathway by orthology. The organism may not use every step.

## Genes
Dntt (100755735): DNA nucleotidylexotransferase isoform X1 [K00977; EC 2.7.7.31]
Cd38 (100773187): ADP-ribosyl cyclase/cyclic ADP-ribose hydrolase 1 isoform X2 [K01242; EC 3.2.2.6, 2.4.99.20]
Mme (100756999): neprilysin [K01389; EC 3.4.24.11]
Tnf (100764780): tumor necrosis factor isoform X1 [K03156]
Cd55 (100772131): complement decay-accelerating factor [K04006]
Cd59 (100772910): CD59 glycoprotein isoform X1 [K04008]
Cr1l (100772783): complement component receptor 1-like protein isoform X3 [K04011]
Cr2 (100773072): complement receptor type 2 [K04012]
Il1a (100769260): interleukin-1 alpha [K04383]
Il1r1 (100758740): interleukin-1 receptor type 1 [K04386]
Il1r2 (100759030): interleukin-1 receptor type 2 [K04387]
Cd14 (100757057): monocyte differentiation antigen CD14 [K04391]
Il1b (100775079): interleukin-1 beta [K04519]
113838537: Unknown interleukin-3 receptor subunit alpha-like [K04737]
Il6r (100750971): interleukin-6 receptor subunit alpha isoform X3 [K05055]
Il11ra (100752228): interleukin-11 receptor subunit alpha isoform X2 [K05056]
Csf3r (100760185): granulocyte colony-stimulating factor receptor [K05061]
113833669: granulocyte-macrophage colony-stimulating factor receptor subunit alpha-like [K05066]
Il5ra (100762117): interleukin-5 receptor subunit alpha [K05067]
Il2ra (100764797): interleukin-2 receptor subunit alpha [K05068]
Il4r (100762840): interleukin-4 receptor subunit alpha isoform X1 [K05071]
Il7r (100757700): interleukin-7 receptor subunit alpha [K05072]
Il9r (100759467): interleukin-9 receptor [K05073]
Epor (100769376): erythropoietin receptor isoform X2 [K05079]
Csf1r (100763221): macrophage colony-stimulating factor 1 receptor [K05090; EC 2.7.10.1]
Kit (100751027): mast/stem cell growth factor receptor Kit isoform X3 [K05091; EC 2.7.10.1]
Flt3 (100761902): receptor-type tyrosine-protein kinase FLT3 isoform X2 [K05092; EC 2.7.10.1]
Il6 (100689186): interleukin-6 [K05405]
Il11 (100773527): interleukin-11 isoform X2 [K05417]
Csf3 (100755744): granulocyte colony-stimulating factor isoform X2 [K05423]
Csf2 (100765221): granulocyte-macrophage colony-stimulating factor [K05427]
Il5 (100755060): interleukin-5 [K05428]
Il4 (100755642): interleukin-4 [K05430]
Il7 (100756443): interleukin-7 isoform X1 [K05431]
Epo (100753960): erythropoietin isoform X1 [K05437]
Csf1 (100767142): macrophage colony-stimulating factor 1 isoform X1 [K05453]
Flt3lg (100773162): fms-related tyrosine kinase 3 ligand isoform X1 [K05454]
Kitlg (100752139): kit ligand isoform X1 [K05461]
Cd44 (100750640): CD44 antigen isoform X1 [K06256]
Cd36 (100765055): platelet glycoprotein 4 [K06259]
Gp5 (100770950): platelet glycoprotein V isoform X2 [K06260]
Gp1ba (100770316): platelet glycoprotein Ib alpha chain isoform X2 [K06261]
113835359: platelet glycoprotein Ib beta chain-like [K06262]
Gp9 (100767667): platelet glycoprotein IX [K06263]
100763497: antigen-presenting glycoprotein CD1d isoform X1 [K06448]
Cd2 (100769473): T-cell surface antigen CD2 [K06449]
Cd3d (100756906): T-cell surface glycoprotein CD3 delta chain isoform X1 [K06450]
Cd3e (100757488): T-cell surface glycoprotein CD3 epsilon chain isoform X2 [K06451]
Cd3g (100757196): T-cell surface glycoprotein CD3 gamma chain isoform X2 [K06452]
Cd4 (100766761): T-cell surface glycoprotein CD4 [K06454]
Cd5 (100764231): T-cell surface glycoprotein CD5 isoform X2 [K06455]
Cd7 (100751416): T-cell antigen CD7 [K06457]
Cd8a (100766512): T-cell surface glycoprotein CD8 alpha chain [K06458]
Cd8b (100769972): T-cell surface glycoprotein CD8 beta chain [K06459]
Cd9 (100764427): CD9 antigen isoform X3 [K06460]
Itgam (100758889): integrin alpha-M isoform X2 [K06461]
Cd19 (100765953): B-lymphocyte antigen CD19 [K06465]
100753107: B-lymphocyte antigen CD20 [K06466]
Cd22 (100752625): B-cell receptor CD22 isoform X2 [K06467]
Fcer2 (100769597): low affinity immunoglobulin epsilon Fc receptor isoform X2 [K06468]
100766359: signal transducer CD24-like [K06469]
Cd24 (100767726): signal transducer CD24 [K06469]
113837419: signal transducer CD24-like [K06469]
100761955: myeloid cell surface antigen CD33 [K06473]
Cd34 (100771922): hematopoietic progenitor cell antigen CD34 [K06474]
Cd37 (100771511): leukocyte antigen CD37 isoform X2 [K06475]
Itga2b (100762814): integrin alpha-IIb isoform X2 [K06476]
Itga1 (100750393): integrin alpha-1 [K06480]
Itga2 (100774579): integrin alpha-2 isoform X2 [K06481]
Itga3 (100758471): integrin alpha-3 isoform X1 [K06482]
Itga4 (100762323): integrin alpha-4 [K06483]
Itga5 (100768174): integrin alpha-5 isoform X2 [K06484]
Itga6 (100769534): integrin alpha-6 isoform X1 [K06485]
Itgb3 (100775048): integrin beta-3 isoform X2 [K06493]
Fcgr1a (100774550): high affinity immunoglobulin gamma Fc receptor I [K06498]
Tfrc (100689395): transferrin receptor protein 1 [K06503]
100750512: H-2 class II histocompatibility antigen, E-S beta chain isoform X2 [K06752]
100752328: H-2 class II histocompatibility antigen, I-E alpha chain [K06752]
100759342: HLA class II histocompatibility antigen, DP beta 1 chain [K06752]
100759913: RLA class II histocompatibility antigen, DP alpha-1 chain [K06752]
100760208: HLA class II histocompatibility antigen, DO alpha chain [K06752]
100760794: class II histocompatibility antigen, M alpha chain [K06752]
100761082: class II histocompatibility antigen, M beta 1 chain [K06752]
100761373: rano class II histocompatibility antigen, A beta chain isoform X2 [K06752]
100761951: LOW QUALITY PROTEIN: H-2 class II histocompatibility antigen, I-E beta chain-like [K06752]
100762240: H-2 class II histocompatibility antigen, E-D beta chain-like isoform X2 [K06752]
100766775: LOW QUALITY PROTEIN: H-2 class II histocompatibility antigen, E-S beta chain-like isoform X2 [K06752]
100767068: H-2 class II histocompatibility antigen, E-D beta chain [K06752]
100767639: H-2 class II histocompatibility antigen, E-U alpha chain isoform X2 [K06752]
100774703: LOW QUALITY PROTEIN: H-2 class II histocompatibility antigen, E-S beta chain [K06752]
103161518: HLA class II histocompatibility antigen, DO beta chain [K06752]
Thpo (100774906): thrombopoietin isoform X1 [K06854]
113831730: uncharacterized protein LOC113831730 [K06856]
113831736: immunoglobulin heavy variable 3-48 [K06856]
113838236: uncharacterized protein LOC113838236 [K06856]
Anpep (100751632): aminopeptidase N isoform X2 [K11140; EC 3.4.11.2]

This pathway is Hematopoietic cell lineage - Cricetulus griseus (Chinese hamster).
KEGG pathway cge04640
Class: Organismal Systems > Immune system

Blood-cell development progresses from a hematopoietic stem cell (HSC), which can undergo either self-renewal or differentiation into a multilineage committed progenitor cell: a common lymphoid progenitor (CLP) or a common myeloid progenitor (CMP). A CLP gives rise to the lymphoid lineage of white blood cells or leukocytes-the natural killer (NK) cells and the T and B lymphocytes. A CMP gives rise to the myeloid lineage, which comprises the rest of the leukocytes, the erythrocytes (red blood cells), and the megakaryocytes that produce platelets important in blood clotting. Cells undergoing these differentiation process express a stage- and lineage-specific set of surface markers. Therefore cellular stages are identified by the specific expression patterns of these genes.
